Fatty acid metabolism in Rhododendron williamsianum

Class: Lipid metabolism. Proteins placed by automatic annotation (unreviewed entries).

Other members. Genes: C3L33_09866 (A0A6A4LP50)
